# Benzoate degradation - Acinetobacter sp. BHS4
KEGG pathway acie00362
Organism: Acinetobacter sp. BHS4 (Prokaryotes > Bacteria > other Gammaproteobacteria > Acinetobacter)
Genes are placed on KEGG's reference pathway by orthology. The organism may not use every step.
Class: Metabolism > Xenobiotics biodegradation and metabolism

Catechol ortho-cleavage, catechol => 3-oxoadipate (module M00568, complete in this genome)
1. Catechol => cis,cis-Muconate. Catechol + Oxygen <=> cis,cis-Muconate (R00817, EC 1.13.11.1). Catalysed by catechol 1,2-dioxygenase: catA (KIP84_08155).
2. cis,cis-Muconate <=> (S)-5-Oxo-2,5-dihydrofuran-2-acetate (R06989, EC 5.5.1.1). Catalysed by muconate cycloisomerase: KIP84_08165.
3. (S)-5-Oxo-2,5-dihydrofuran-2-acetate <=> 2-Oxo-2,3-dihydrofuran-5-acetate (R06990, EC 5.3.3.4). Catalysed by muconolactone D-isomerase: catC (KIP84_08160).
4. 2-Oxo-2,3-dihydrofuran-5-acetate => 3-Oxoadipate. 2-Oxo-2,3-dihydrofuran-5-acetate + H2O <=> 3-Oxoadipate (R02991, EC 3.1.1.24). Catalysed by 3-oxoadipate enol-lactonase: pcaD (KIP84_07960), pcaD (KIP84_08135).

Benzene degradation, benzene => catechol (module M00548, complete in this genome)
1. Benzene => Phenol. Benzene + Oxygen + NADH + H+ <=> Phenol + NAD+ + H2O (R10042, EC 1.14.13.244). Catalysed by phenol/toluene 2-monooxygenase (NADH) P3/A3: KIP84_12135; phenol/toluene 2-monooxygenase (NADH) P1/A1: KIP84_12125; phenol/toluene 2-monooxygenase (NADH) P2/A2: KIP84_12130; phenol/toluene 2-monooxygenase (NADH) P4/A4: KIP84_12140; phenol/toluene 2-monooxygenase (NADH) P5/A5: KIP84_12145; phenol/toluene 2-monooxygenase (NADH) P0/A0: KIP84_12120.
2. Phenol => Catechol. Phenol + Oxygen + NADH + H+ <=> Catechol + NAD+ + H2O (R10043, EC 1.14.13.244). Catalysed by phenol/toluene 2-monooxygenase (NADH) P3/A3: KIP84_12135; phenol/toluene 2-monooxygenase (NADH) P1/A1: KIP84_12125; phenol/toluene 2-monooxygenase (NADH) P2/A2: KIP84_12130; phenol/toluene 2-monooxygenase (NADH) P4/A4: KIP84_12140; phenol/toluene 2-monooxygenase (NADH) P5/A5: KIP84_12145; phenol/toluene 2-monooxygenase (NADH) P0/A0: KIP84_12120.

Further reactions
  Cyclohexane-1-carboxylate => trans-4-Hydroxycyclohexanecarboxylate. Cyclohexane-1-carboxylate + 2 Reduced ferredoxin + Oxygen + 2 H+ <=> trans-4-Hydroxycyclohexanecarboxylate + 2 Oxidized ferredoxin + H2O (R13327, EC 1.14.15.40). Catalysed by 3-phenylpropionate/trans-cinnamate dioxygenase ferredoxin reductase component: KIP84_08235, KIP84_13765; ferredoxin, 2Fe-2S: fdx (KIP84_09410).
  2-Hydroxymuconate semialdehyde => 2-Hydroxy-2,4-pentadienoate. 2-Hydroxy-2,4-pentadienoate + Formate <=> 2-Hydroxymuconate semialdehyde + H2O (R02604, EC 3.7.1.9). Catalysed by 2-hydroxymuconate-semialdehyde hydrolase: KIP84_08200.
  2-Hydroxy-2,4-pentadienoate => 4-Hydroxy-2-oxopentanoate. 2-Hydroxy-2,4-pentadienoate + H2O <=> 4-Hydroxy-2-oxopentanoate (R02601, EC 4.2.1.80). Catalysed by 2-keto-4-pentenoate hydratase: KIP84_08180.
  4-Hydroxy-2-oxopentanoate => Acetaldehyde + Pyruvate. Acetaldehyde + Pyruvate <=> 4-Hydroxy-2-oxopentanoate (R00750, EC 4.1.3.39). Catalysed by 4-hydroxy-2-oxovalerate/4-hydroxy-2-oxohexanoate aldolase: dmpG (KIP84_08190).
  Acetaldehyde <=> Acetyl-CoA. Acetaldehyde + CoA + NAD+ <=> Acetyl-CoA + NADH + H+ (R00228, EC 1.2.1.10). Catalysed by acetaldehyde/propanal dehydrogenase: KIP84_08185.
  2-Hydroxymuconate <=> gamma-Oxalocrotonate (R03966, EC 5.3.2.6). Catalysed by 4-oxalocrotonate tautomerase: KIP84_07140.
  3-Oxoadipate => 3-Oxoadipyl-CoA. Succinyl-CoA + 3-Oxoadipate <=> Succinate + 3-Oxoadipyl-CoA (R02990, EC 2.8.3.6). Catalysed by 3-oxoadipate CoA-transferase, alpha subunit: KIP84_07940, KIP84_08150, KIP84_10690; 3-oxoadipate CoA-transferase, beta subunit: KIP84_07945, KIP84_08145, KIP84_10685.
  3-Oxoadipyl-CoA => Succinyl-CoA + Acetyl-CoA. Succinyl-CoA + Acetyl-CoA <=> CoA + 3-Oxoadipyl-CoA (R00829, EC 2.3.1.16, 2.3.1.174). Catalysed by acetyl-CoA acyltransferase: fadA (KIP84_17070); 3-oxoadipyl-CoA thiolase: pcaF (KIP84_07950), pcaF (KIP84_08140), pcaF (KIP84_10900).
  3,4-Dihydroxybenzoate => 3-Carboxy-cis,cis-muconate. 3,4-Dihydroxybenzoate + Oxygen <=> 3-Carboxy-cis,cis-muconate (R01631, EC 1.13.11.3). Catalysed by protocatechuate 3,4-dioxygenase, alpha subunit: pcaG (KIP84_07980); protocatechuate 3,4-dioxygenase, beta subunit: pcaH (KIP84_07975).
  3-Carboxy-cis,cis-muconate => 2-Carboxy-2,5-dihydro-5-oxofuran-2-acetate. 2-Carboxy-2,5-dihydro-5-oxofuran-2-acetate <=> 3-Carboxy-cis,cis-muconate (R03307, EC 5.5.1.2). Catalysed by 3-carboxy-cis,cis-muconate cycloisomerase: KIP84_07955.
  2-Carboxy-2,5-dihydro-5-oxofuran-2-acetate <=> 2-Oxo-2,3-dihydrofuran-5-acetate. 2-Carboxy-2,5-dihydro-5-oxofuran-2-acetate <=> 2-Oxo-2,3-dihydrofuran-5-acetate + CO2 (R03470, EC 4.1.1.44). Catalysed by 4-carboxymuconolactone decarboxylase: KIP84_05600, pcaC (KIP84_07970).
  4-Hydroxybenzoate <=> 3,4-Dihydroxybenzoate. 4-Hydroxybenzoate + Oxygen + NADPH + H+ <=> 3,4-Dihydroxybenzoate + NADP+ + H2O (R01298, EC 1.14.13.2). Catalysed by p-hydroxybenzoate 3-monooxygenase: pobA (KIP84_10810).
  3-Hydroxypimeloyl-CoA => 3-Oxopimeloyl-CoA. 3-Hydroxypimeloyl-CoA + NAD+ <=> 3-Oxopimeloyl-CoA + NADH + H+ (R05305, EC 1.1.1.35). Catalysed by 3-hydroxyacyl-CoA dehydrogenase / enoyl-CoA hydratase / 3-hydroxybutyryl-CoA epimerase: KIP84_03155; 3-hydroxyacyl-CoA dehydrogenase / enoyl-CoA hydratase / 3-hydroxybutyryl-CoA epimerase / enoyl-CoA isomerase: fadB (KIP84_17065).
  3-Oxopimeloyl-CoA => Glutaryl-CoA. 3-Oxopimeloyl-CoA + CoA <=> Glutaryl-CoA + Acetyl-CoA (R05586, EC 2.3.1.16). Catalysed by acetyl-CoA acyltransferase: fadA.
  Glutaryl-CoA => Crotonoyl-CoA. Glutaryl-CoA + Electron-transferring flavoprotein <=> Crotonoyl-CoA + Reduced electron-transferring flavoprotein + CO2 (R02488, EC 1.3.8.6). Catalysed by glutaryl-CoA dehydrogenase: KIP84_14985.
  Crotonoyl-CoA => (S)-3-Hydroxybutanoyl-CoA. (S)-3-Hydroxybutanoyl-CoA <=> Crotonoyl-CoA + H2O (R03026, EC 4.2.1.17). Catalysed by enoyl-CoA hydratase: KIP84_10705, KIP84_10915, KIP84_17995; 3-hydroxyacyl-CoA dehydrogenase / enoyl-CoA hydratase / 3-hydroxybutyryl-CoA epimerase: KIP84_03155; 3-hydroxyacyl-CoA dehydrogenase / enoyl-CoA hydratase / 3-hydroxybutyryl-CoA epimerase / enoyl-CoA isomerase: fadB.
  (S)-3-Hydroxybutanoyl-CoA => Acetoacetyl-CoA. (S)-3-Hydroxybutanoyl-CoA + NADP+ <=> Acetoacetyl-CoA + NADPH + H+ (R01976, EC 1.1.1.157). Catalysed by 3-hydroxybutyryl-CoA dehydrogenase: KIP84_10715, KIP84_10905.
  Acetoacetyl-CoA => Acetyl-CoA. 2 Acetyl-CoA <=> CoA + Acetoacetyl-CoA (R00238, EC 2.3.1.16, 2.3.1.9). Catalysed by acetyl-CoA C-acetyltransferase: KIP84_03160, KIP84_03205, KIP84_07065, KIP84_08985; acetyl-CoA acyltransferase: fadA.
  Benzoate => (1R,6S)-1,6-Dihydroxycyclohexa-2,4-diene-1-carboxylate. Benzoate + NADH + H+ + Oxygen <=> (1R,6S)-1,6-Dihydroxycyclohexa-2,4-diene-1-carboxylate + NAD+ (R05621, EC 1.14.12.10). Catalysed by benzoate/toluate 1,2-dioxygenase subunit alpha: benA (KIP84_12165); benzoate/toluate 1,2-dioxygenase subunit beta: benB (KIP84_12170); benzoate/toluate 1,2-dioxygenase reductase component: KIP84_12175.
  (1R,6S)-1,6-Dihydroxycyclohexa-2,4-diene-1-carboxylate => Catechol. (1R,6S)-1,6-Dihydroxycyclohexa-2,4-diene-1-carboxylate + NAD+ <=> Catechol + NADH + CO2 + H+ (R00813, EC 1.3.1.25). Catalysed by dihydroxycyclohexadiene carboxylate dehydrogenase: KIP84_12180.
  Benzoate => (1R,6S)-1,6-Dihydroxycyclohexa-2,4-diene-1-carboxylate. Benzoate + NADPH + H+ + Oxygen <=> (1R,6S)-1,6-Dihydroxycyclohexa-2,4-diene-1-carboxylate + NADP+ (R05622, EC 1.14.12.10). Catalysed by benzoate/toluate 1,2-dioxygenase subunit alpha: benA; benzoate/toluate 1,2-dioxygenase subunit beta: benB; benzoate/toluate 1,2-dioxygenase reductase component: KIP84_12175.

Modules complete in this genome
  Benzene degradation, benzene => catechol (M00548)
  Benzoate degradation, benzoate => catechol / methylbenzoate => methylcatechol (M00551)
  Catechol ortho-cleavage, catechol => 3-oxoadipate (M00568)
